# Aminopropylcadaverine Biosynthesis (SMP0471081)

Organism: Parabacteroides johnsonii DSM 18315
Category: Metabolite Pathway / Metabolic
Propagated by homology from SMP0002053

## Description
Aminopropylcadaverine, a polyamine, is the final product of aminopropylcadaverine biosynthesis pathway. Polyamines are involved in protein synthesis, DNA and RNA related processes, as well as the facilitation of cell stress resistance and membrane integrity; therefore polyamines are essential for cell growth. In this pathway, L-lysine is produced by lysine biosynthesis, then lysine decarboxylase will convert L-lysine into cadaverine. In the final step, spermidine synthase will catalyze cadaverine and decarboxy-SAM to aminopropylcadaverine as well as 5'-Methylthioadenosine.

## Compounds and other labels in the diagram
5'-Methylthioadenosine; Aminopropylcadaverine; Cadaverine; Decarboxy-SAM; L-Lysine